Organism: Streptosporangium roseum DSM 43021. Proteins placed by automatic annotation (unreviewed entries).

Sub-pathway: D-fructose 6-phosphate from N-acetylneuraminate
Step 3 of 5: N-acylglucosamine-6-phosphate 2-epimerase (EC 5.1.3.9). Genes: nanE (Sros_2477, D2B2X3)
  an N-acyl-D-glucosamine 6-phosphate = an N-acyl-D-mannosamine 6-phosphate [RHEA:23932]

Pathway: N-acetylneuraminate degradation (amino-sugar metabolism) in Streptosporangium roseum DSM 43021.
